Glycogen biosynthesis in Christiangramia sabulilitoris

Class: Glycan biosynthesis. Proteins placed by automatic annotation (unreviewed entries).

Other members. Genes: glgB (FGM01_04230, A0A550I7Z7)
